# Butanoate metabolism - Aliivibrio wodanis
KEGG pathway awd00650
Organism: Aliivibrio wodanis (Prokaryotes > Bacteria > other Gammaproteobacteria > Aliivibrio)
Genes are placed on KEGG's reference pathway by orthology. The organism may not use every step.
Class: Metabolism > Carbohydrate metabolism

Reactions
  Succinate <=> Fumarate. Quinone + Succinate <=> Hydroquinone + Fumarate (R02164, EC 1.3.5.1). Catalysed by succinate dehydrogenase flavoprotein subunit: sdhA (AWOD_I_0788); succinate dehydrogenase iron-sulfur subunit: sdhB (AWOD_I_0789); succinate dehydrogenase cytochrome b subunit: sdhC (AWOD_I_0786); succinate dehydrogenase membrane anchor subunit: sdhD (AWOD_I_0787); succinate dehydrogenase flavoprotein subunit: AWOD_I_0266; succinate dehydrogenase iron-sulfur subunit: frdB (AWOD_I_0265); succinate dehydrogenase subunit C: frdC (AWOD_I_0264); succinate dehydrogenase subunit D: frdD (AWOD_I_0263).
  Pyruvate => Acetyl-CoA. Acetyl-CoA + Formate <=> CoA + Pyruvate (R00212, EC 2.3.1.54). Catalysed by formate C-acetyltransferase: AWOD_II_0221, pflB (AWOD_I_1694).
  Pyruvate => (S)-2-Acetolactate. (S)-2-Acetolactate + CO2 <=> 2 Pyruvate (R00226, EC 2.2.1.6). Catalysed by acetolactate synthase I/II/III large subunit: ilvI (AWOD_I_0339), ilvG (AWOD_I_2622); acetolactate synthase I/III small subunit: ilvH (AWOD_I_0340); acetolactate synthase II small subunit: ilvM (AWOD_I_2623).
  Butanal => Butanoyl-CoA. Butanal + CoA + NAD+ <=> Butanoyl-CoA + NADH + H+ (R01172, EC 1.2.1.10). Catalysed by acetaldehyde dehydrogenase / alcohol dehydrogenase: adhE (AWOD_I_0901).
  Crotonoyl-CoA => Butanoyl-CoA. Butanoyl-CoA + NAD+ <=> Crotonoyl-CoA + NADH + H+ (R01171, EC 1.3.1.44). Catalysed by enoyl-[acyl-carrier protein] reductase / trans-2-enoyl-CoA reductase (NAD+): AWOD_I_0870.
  Crotonoyl-CoA <=> (S)-3-Hydroxybutanoyl-CoA. (S)-3-Hydroxybutanoyl-CoA <=> Crotonoyl-CoA + H2O (R03026, EC 4.2.1.17). Catalysed by 3-hydroxyacyl-CoA dehydrogenase / enoyl-CoA hydratase / 3-hydroxybutyryl-CoA epimerase: fadJ (AWOD_I_1931); 3-hydroxyacyl-CoA dehydrogenase / enoyl-CoA hydratase / 3-hydroxybutyryl-CoA epimerase / enoyl-CoA isomerase: fadB (AWOD_I_0025).
  (S)-3-Hydroxybutanoyl-CoA <=> Acetoacetyl-CoA. (S)-3-Hydroxybutanoyl-CoA + NAD+ <=> Acetoacetyl-CoA + NADH + H+ (R01975, EC 1.1.1.35). Catalysed by 3-hydroxyacyl-CoA dehydrogenase / enoyl-CoA hydratase / 3-hydroxybutyryl-CoA epimerase: fadJ; 3-hydroxyacyl-CoA dehydrogenase / enoyl-CoA hydratase / 3-hydroxybutyryl-CoA epimerase / enoyl-CoA isomerase: fadB.
  (S)-3-Hydroxybutanoyl-CoA <=> (R)-3-Hydroxybutanoyl-CoA (R03276, EC 5.1.2.3). Catalysed by 3-hydroxyacyl-CoA dehydrogenase / enoyl-CoA hydratase / 3-hydroxybutyryl-CoA epimerase: fadJ; 3-hydroxyacyl-CoA dehydrogenase / enoyl-CoA hydratase / 3-hydroxybutyryl-CoA epimerase / enoyl-CoA isomerase: fadB.
  Glutaconyl-1-CoA => Crotonoyl-CoA. Glutaconyl-1-CoA <=> Crotonoyl-CoA + CO2 (R03028, EC 1.3.8.6, 7.2.4.5). Catalysed by carboxybiotin decarboxylase: AWOD_I_0518.
